Cyanoamino acid metabolism - Cordyceps militaris
KEGG pathway cmt00460
Organism: Cordyceps militaris (Eukaryotes > Fungi > Ascomycetes > Sordariomycetes)
Derived from the reference map by orthology, which does not show that the pathway is active here.
Class: Metabolism > Metabolism of other amino acids

Reactions:
- Formamide => Ammonia. Formamide + H2O <=> Formate + Ammonia (R00524, EC 3.5.1.49). Catalysed by formamidase: CCM_01689, CCM_09320.
- alpha-Aminopropiononitrile => Alanine. alpha-Aminopropiononitrile + 2 H2O <=> Alanine + Ammonia (R03542, EC 3.5.5.1). Catalysed by nitrilase: CCM_02131, CCM_09207.
- gamma-Amino-gamma-cyanobutanoate => Glutamate. gamma-Amino-gamma-cyanobutanoate + 2 H2O <=> Glutamate + Ammonia (R01887, EC 3.5.5.1). Catalysed by nitrilase: CCM_02131, CCM_09207.
- L-Asparagine => L-Aspartate. L-Asparagine + H2O <=> L-Aspartate + Ammonia (R00485, EC 3.5.1.1). Catalysed by L-asparaginase: CCM_02918.
- 3-Cyano-L-alanine => gamma-Glutamyl-beta-cyanoalanine. 3-Cyano-L-alanine + L-Glutamate <=> gamma-Glutamyl-beta-cyanoalanine + H2O (R03970, EC 2.3.2.2). Catalysed by gamma-glutamyltranspeptidase / glutathione hydrolase: CCM_05577, CCM_05722, CCM_02065, CCM_02473, CCM_09583.
- 3-Aminopropiononitrile => gamma-Glutamyl-beta-aminopropiononitrile. 3-Aminopropiononitrile + L-Glutamate <=> gamma-Glutamyl-beta-aminopropiononitrile + H2O (R03971, EC 2.3.2.2). Catalysed by gamma-glutamyltranspeptidase / glutathione hydrolase: CCM_05577, CCM_05722, CCM_02065, CCM_02473, CCM_09583.
- Dhurrin => (S)-4-Hydroxymandelonitrile. Dhurrin + H2O <=> (S)-4-Hydroxymandelonitrile + beta-D-Glucose (R10035, EC 3.2.1.21). Catalysed by beta-glucosidase: CCM_00556, CCM_00791, CCM_02750, CCM_04729, CCM_05167, CCM_06730, CCM_07910.
- Glycine <=> L-Serine. 5,10-Methylenetetrahydrofolate + Glycine + H2O <=> Tetrahydrofolate + L-Serine (R00945, EC 2.1.2.1). Catalysed by glycine hydroxymethyltransferase: CCM_00764, CCM_01317.
- Prunasin => Mandelonitrile. Prunasin + H2O <=> Mandelonitrile + D-Glucose (R02558, EC 3.2.1.21). Catalysed by beta-glucosidase: CCM_00556, CCM_00791, CCM_02750, CCM_04729, CCM_05167, CCM_06730, CCM_07910.
- Amygdalin => Prunasin. Prunasin + D-Glucose <=> Amygdalin + H2O (R02985, EC 3.2.1.21). Catalysed by beta-glucosidase: CCM_00556, CCM_00791, CCM_02750, CCM_04729, CCM_05167, CCM_06730, CCM_07910.
- Lotaustralin => (2R)-2-Hydroxy-2-methylbutanenitrile. Lotaustralin + H2O <=> (2R)-2-Hydroxy-2-methylbutanenitrile + beta-D-Glucose (R10039, EC 3.2.1.21). Catalysed by beta-glucosidase: CCM_00556, CCM_00791, CCM_02750, CCM_04729, CCM_05167, CCM_06730, CCM_07910.
- Linamarin => Acetone cyanohydrin. Linamarin + H2O <=> Acetone cyanohydrin + beta-D-Glucose (R10040, EC 3.2.1.21). Catalysed by beta-glucosidase: CCM_00556, CCM_00791, CCM_02750, CCM_04729, CCM_05167, CCM_06730, CCM_07910.
